# Non-homologous end-joining - Monopterus albus (swamp eel)
KEGG pathway malb03450
Organism: Monopterus albus (swamp eel) (Eukaryotes > Animals > Fishes > other Teleostei)
The steps and any description are KEGG's general ones. This genome's genes are matched to them by orthology.
Class: Genetic Information Processing > Replication and repair

Nonhomologous end joining (NHEJ) eliminates DNA double-strand breaks (DSBs) by direct ligation. NHEJ involves binding of the KU heterodimer to double-stranded DNA ends, recruitment of DNA-PKcs (MRX complex in yeast), processing of ends, and recruitment of the DNA ligase IV (LIG4)-XRCC4 complex, which brings about ligation. A recent study shows that bacteria accomplish NHEJ using just two proteins (Ku and DNA ligase), whereas eukaryotes require many factors. NHEJ repairs DSBs at all stages of the cell cycle, bringing about the ligation of two DNA DSBs without the need for sequence homology, and so is error-prone.

## Genes
- dntt (109960959): DNA nucleotidylexotransferase-like [K00977; EC 2.7.7.31]
- poll (109957981): DNA polymerase lambda [K03512; EC 2.7.7.7, 4.2.99.-]
- polm (109952359): DNA-directed DNA/RNA polymerase mu [K03513; EC 2.7.7.7]
- fen1 (109968785): flap endonuclease-1 [K04799; EC 3.1.-.-]
- 109969319: flap endonuclease-1 [K04799; EC 3.1.-.-]
- prkdc (109952212): DNA-dependent protein kinase catalytic subunit [K06642; EC 2.7.11.1]
- lig4 (109955789): DNA ligase 4 [K10777; EC 6.5.1.1]
- mre11a (109960241): double-strand break repair protein MRE11 [K10865]
- rad50 (109960027): DNA repair protein RAD50 [K10866; EC 3.6.-.-]
- xrcc6 (109952685): ATP-dependent DNA helicase 2 subunit 1 [K10884]
- xrcc5 (109957106): ATP-dependent DNA helicase 2 subunit 2 [K10885]
- 109951194: DNA-repair protein XRCC4 [K10886]
- xrcc4 (109957009): DNA-repair protein XRCC4 [K10886]
- dclre1c (109967626): DNA cross-link repair 1C protein [K10887; EC 3.1.-.-]
- nhej1 (109955661): non-homologous end-joining factor 1 [K10980]
